Menaquinone biosynthesis in Fusobacterium equinum

Class: Quinol/quinone metabolism. Proteins placed by automatic annotation (unreviewed entries).

Sub-pathway: menaquinol from 1,4-dihydroxy-2-naphthoate
Step 2 of 2: demethylmenaquinone methyltransferase (EC 2.1.1.163). Genes: menG (HMPREF3206_01329, A0A133NAW0)
  a 2-demethylmenaquinol + S-adenosyl-L-methionine = a menaquinol + S-adenosyl-L-homocysteine + H(+) [RHEA:42640]

Not placed at a step:
Other members. Genes: HMPREF3206_01328 (A0A133NAV9)
